Clusters of the STRING functional association network
Organism: Corchorus olitorius
Each line gives the genes, then the name.

COLO4_36773, COLO4_28767, COLO4_28101, COLO4_22555, COLO4_21475, COLO4_16323, COLO4_16220, COLO4_14856, COLO4_14857, COLO4_12867, COLO4_04865 -> Set1C/COMPASS complex, and Histone H2A/H2B/H3
COLO4_32270, COLO4_29209, COLO4_24845, COLO4_19112, COLO4_14571 -> Josephin domain DUBs, and Peptidase M76 family
COLO4_28767, COLO4_28101, COLO4_22555, COLO4_16323, COLO4_04865 -> Mixed, incl. COMM domain, and Domain in SPla and the RYanodine Receptor.
COLO4_31663, COLO4_29581, COLO4_27337, COLO4_27293, COLO4_18974, COLO4_18834, COLO4_14632, COLO4_10722, COLO4_10070, COLO4_08540, COLO4_05260 -> Mixed, incl. Protein SCAI, and AFG1-like ATPase
COLO4_29581, COLO4_18974, COLO4_18834, COLO4_14632, COLO4_10070, COLO4_05260 -> Mixed, incl. AFG1-like ATPase, and RNA pyrophosphohydrolase RppH
COLO4_34797, COLO4_34723, COLO4_33299, COLO4_31391, COLO4_29274, COLO4_25921, COLO4_22191, COLO4_20695, COLO4_20694, COLO4_18157, COLO4_17780, COLO4_17613, COLO4_17329, COLO4_12757, COLO4_10231, COLO4_10024, COLO4_09085, COLO4_08374, COLO4_06364, COLO4_04656, COLO4_04657 -> Mixed, incl. MAP kinase activity, and GTPase complex
COLO4_31663, COLO4_27337, COLO4_27293, COLO4_10722, COLO4_08540 -> Protein SCAI, and Armadillo/beta-catenin-like repeat
COLO4_31693, COLO4_27010, COLO4_26221, COLO4_26087, COLO4_24593, COLO4_23923, COLO4_22482, COLO4_09436, COLO4_09435, COLO4_09434, COLO4_05137 -> Mixed, incl. LYRM7, LYR domain, and Pathogenesis-related protein Bet v 1 family
COLO4_26087, COLO4_23923, COLO4_22482, COLO4_09435, COLO4_09434 -> Mixed, incl. LYRM7, LYR domain, and E3 ligase, CCCH-type zinc finger
COLO4_31693, COLO4_27010, COLO4_26221, COLO4_24593, COLO4_05137 -> Mixed, incl. E2F Family, and Phosphorylation of RNA polymerase II C-terminal domain
COLO4_38223, COLO4_36625, COLO4_36026, COLO4_34051, COLO4_33653, COLO4_33147, COLO4_32684, COLO4_32324, COLO4_29529, COLO4_29359, COLO4_29194, COLO4_27875, COLO4_25844, COLO4_24338, COLO4_24219, COLO4_23321, COLO4_23329, COLO4_23206, COLO4_22964, COLO4_22479, COLO4_22475, COLO4_22432, COLO4_22431, COLO4_22430, COLO4_19525, COLO4_19221, COLO4_18563, COLO4_18441, COLO4_18132, COLO4_16781, COLO4_16606, COLO4_16608, COLO4_16368, COLO4_15970, COLO4_15476, COLO4_15091, COLO4_14991, COLO4_14826, COLO4_12204, COLO4_11213, COLO4_11090, COLO4_10862, COLO4_10570, COLO4_10305, COLO4_09393, COLO4_08819, COLO4_08648, COLO4_08534, COLO4_08325, COLO4_07491, COLO4_06377, COLO4_05652, COLO4_04940, COLO4_04365, COLO4_03538, COLO4_03333 -> Mixed, incl. RING-H2 finger protein ATL10/ATL75-79-like, and Ras GTPase-activating protein-binding protein
COLO4_38223, COLO4_36625, COLO4_34051, COLO4_33653, COLO4_33147, COLO4_32684, COLO4_29529, COLO4_29359, COLO4_29194, COLO4_27875, COLO4_25844, COLO4_24338, COLO4_24219, COLO4_23321, COLO4_23329, COLO4_22964, COLO4_22479, COLO4_22475, COLO4_22432, COLO4_22431, COLO4_18563, COLO4_18441, COLO4_18132, COLO4_16781, COLO4_16608, COLO4_16368, COLO4_15970, COLO4_15476, COLO4_15091, COLO4_14991, COLO4_14826, COLO4_11213, COLO4_11090, COLO4_10862, COLO4_10570, COLO4_10305, COLO4_09393, COLO4_08819, COLO4_08648, COLO4_08534, COLO4_08325, COLO4_07491, COLO4_06377, COLO4_05652, COLO4_04940, COLO4_04365, COLO4_03538, COLO4_03333 -> Mixed, incl. Ras GTPase-activating protein-binding protein, and RING-H2 finger protein ATL10/ATL75-79-like
COLO4_38223, COLO4_36625, COLO4_34051, COLO4_33653, COLO4_33147, COLO4_32684, COLO4_29359, COLO4_29194, COLO4_27875, COLO4_25844, COLO4_24338, COLO4_24219, COLO4_23321, COLO4_23329, COLO4_22964, COLO4_22479, COLO4_22475, COLO4_22432, COLO4_22431, COLO4_18132, COLO4_16781, COLO4_16608, COLO4_16368, COLO4_15970, COLO4_15476, COLO4_15091, COLO4_14991, COLO4_14826, COLO4_11090, COLO4_10862, COLO4_10570, COLO4_10305, COLO4_09393, COLO4_08819, COLO4_08648, COLO4_08325, COLO4_07491, COLO4_06377, COLO4_05652, COLO4_04940, COLO4_04365, COLO4_03538, COLO4_03333 -> Mixed, incl. Ras GTPase-activating protein-binding protein, and RING-H2 finger protein ATL10/ATL75-79-like
COLO4_36625, COLO4_34051, COLO4_33653, COLO4_33147, COLO4_29359, COLO4_29194, COLO4_22475, COLO4_22432, COLO4_22431, COLO4_18132, COLO4_16781, COLO4_16608, COLO4_15091, COLO4_14991, COLO4_11090, COLO4_10862, COLO4_08325, COLO4_07491, COLO4_06377, COLO4_03538, COLO4_03333 -> Mixed, incl. RING-H2 finger protein ATL10/ATL75-79-like, and E3 ubiquitin-protein ligase RING1-like
COLO4_33653, COLO4_33147, COLO4_29194, COLO4_22432, COLO4_22431, COLO4_18132, COLO4_16781, COLO4_16608, COLO4_11090, COLO4_10862, COLO4_07491, COLO4_06377 -> Mixed, incl. RING-H2 finger protein ATL10/ATL75-79-like, and RING-H2 finger protein ATL67-70
COLO4_33147, COLO4_22432, COLO4_16608, COLO4_11090, COLO4_10862, COLO4_07491 -> RING-H2 finger protein ATL10/ATL75-79-like, and Zinc finger, RING-type
COLO4_36773, COLO4_21475, COLO4_14856, COLO4_14857, COLO4_12867 -> SETD2/Set2, SET domain, and Histone H2A conserved site
COLO4_36625, COLO4_29359, COLO4_22475, COLO4_15091, COLO4_08325, COLO4_03538 -> Mixed, incl. Domain of unknown function DUF1117, and RING-H2 finger protein ATL10/ATL75-79-like
COLO4_34797, COLO4_34723, COLO4_33299, COLO4_31391, COLO4_20695, COLO4_20694, COLO4_18157, COLO4_17329, COLO4_12757, COLO4_10231, COLO4_09085, COLO4_08374, COLO4_04656, COLO4_04657 -> Mixed, incl. MAP kinase activity, and Protein time for coffee
COLO4_38223, COLO4_32684, COLO4_27875, COLO4_25844, COLO4_24338, COLO4_24219, COLO4_23329, COLO4_22964, COLO4_22479, COLO4_16368, COLO4_15970, COLO4_15476, COLO4_10570, COLO4_09393, COLO4_08819, COLO4_08648, COLO4_05652, COLO4_04940, COLO4_04365 -> Mixed, incl. Ras GTPase-activating protein-binding protein, and Regulation of glucose metabolic process
COLO4_32684, COLO4_27875, COLO4_25844, COLO4_24338, COLO4_23329, COLO4_22479, COLO4_15970, COLO4_15476, COLO4_10570, COLO4_08819, COLO4_08648 -> Ras GTPase-activating protein-binding protein, and RS4NT (NUC023) domain
COLO4_27875, COLO4_25844, COLO4_24338, COLO4_23329, COLO4_15970, COLO4_08648 -> Ras GTPase-activating protein-binding protein, and RS4NT (NUC023) domain
COLO4_38530, COLO4_30042, COLO4_10837, COLO4_10698, COLO4_09394, COLO4_00142 -> Mixed, incl. E3 ubiquitin-protein ligase RING1-like, and E3 ubiquitin-protein ligase MBR1/2-like
COLO4_28834, COLO4_25885, COLO4_19724, COLO4_13890, COLO4_10495 -> Protein storage vacuole membrane, and Protein import into nucleus
COLO4_34501, COLO4_33056, COLO4_16078, COLO4_16080, COLO4_12742, COLO4_10104, COLO4_08440 -> Mixed, incl. Sialidase, and E3 ubiquitin ligase BIG BROTHER-like
COLO4_33241, COLO4_22434, COLO4_16052, COLO4_14374, COLO4_05625, COLO4_05613 -> Mixed, incl. RING-H2 finger protein ATL67-70, and E3 ubiquitin-protein ligase RING1-like
COLO4_37652, COLO4_37445, COLO4_36793, COLO4_36508, COLO4_34070, COLO4_33288, COLO4_31792, COLO4_31016, COLO4_28286, COLO4_26110, COLO4_25495, COLO4_25271, COLO4_25255, COLO4_25028, COLO4_24969, COLO4_23975, COLO4_23168, COLO4_22803, COLO4_22804, COLO4_22302, COLO4_21488, COLO4_20955, COLO4_20644, COLO4_20519, COLO4_19254, COLO4_18837, COLO4_18303, COLO4_17688, COLO4_17604, COLO4_16578, COLO4_15717, COLO4_12897, COLO4_11127, COLO4_11047, COLO4_11046, COLO4_11003, COLO4_09779, COLO4_09809, COLO4_07754, COLO4_07755, COLO4_05991, COLO4_05759, COLO4_04863, COLO4_04753, COLO4_04369 -> Mixed, incl. Zinc finger domain, and tRNA-intron endonuclease complex
COLO4_37652, COLO4_37445, COLO4_36508, COLO4_34070, COLO4_31792, COLO4_31016, COLO4_26110, COLO4_25495, COLO4_25271, COLO4_24969, COLO4_23975, COLO4_23168, COLO4_22803, COLO4_22804, COLO4_20644, COLO4_18837, COLO4_18303, COLO4_17604, COLO4_16578, COLO4_12897, COLO4_11127, COLO4_09779, COLO4_09809, COLO4_07754, COLO4_07755, COLO4_05991, COLO4_05759, COLO4_04753, COLO4_04369 -> Mixed, incl. Zinc finger domain, and 25S rRNA (uridine-N(3))-methyltransferase BMT5-like
COLO4_37652, COLO4_37445, COLO4_36508, COLO4_34070, COLO4_31792, COLO4_26110, COLO4_25495, COLO4_24969, COLO4_23975, COLO4_20644, COLO4_18303, COLO4_17604, COLO4_16578, COLO4_12897, COLO4_11127, COLO4_09779, COLO4_09809, COLO4_05991, COLO4_05759, COLO4_04369 -> Mixed, incl. Zinc finger domain, and Carbonate dehydratase activity
COLO4_37652, COLO4_37445, COLO4_36508, COLO4_31792, COLO4_26110, COLO4_25495, COLO4_23975, COLO4_17604, COLO4_16578, COLO4_12897, COLO4_11127, COLO4_09809, COLO4_05991, COLO4_05759 -> Zinc finger domain, and Lipase 3 N-terminal region
COLO4_37652, COLO4_31792, COLO4_23975, COLO4_12897, COLO4_11127, COLO4_09809 -> Zinc finger domain
COLO4_37330, COLO4_37126, COLO4_32214, COLO4_26868, COLO4_23226, COLO4_23227, COLO4_22162, COLO4_19347, COLO4_16953, COLO4_13799, COLO4_12163, COLO4_10019, COLO4_09570, COLO4_06290, COLO4_06309, COLO4_00184 -> Mixed, incl. Polycomb protein, VEFS-Box, and Histone methyltransferase activity (H3-K27 specific)
COLO4_34797, COLO4_33299, COLO4_18157, COLO4_08374, COLO4_04656, COLO4_04657 -> MAP kinase activity, and Nucleotide hydrolase
COLO4_37330, COLO4_37126, COLO4_23226, COLO4_23227, COLO4_22162, COLO4_19347, COLO4_16953, COLO4_12163, COLO4_10019, COLO4_09570, COLO4_00184 -> Mixed, incl. Polycomb protein, VEFS-Box, and Histone methyltransferase activity (H3-K27 specific)
COLO4_34070, COLO4_24969, COLO4_20644, COLO4_18303, COLO4_09779, COLO4_04369 -> Mixed, incl. LysM domain, and Lysin motif
COLO4_31016, COLO4_23168, COLO4_22803, COLO4_22804, COLO4_07755 -> Mixed, incl. 25S rRNA (uridine-N(3))-methyltransferase BMT5-like, and AWPM-19-like
COLO4_37126, COLO4_19347, COLO4_12163, COLO4_09570, COLO4_00184 -> Mixed, incl. Polycomb protein, VEFS-Box, and Histone methyltransferase activity (H3-K27 specific)
COLO4_33288, COLO4_28286, COLO4_25255, COLO4_25028, COLO4_22302, COLO4_21488, COLO4_20955, COLO4_19254, COLO4_17688, COLO4_15717, COLO4_11047, COLO4_11046, COLO4_11003, COLO4_04863 -> Mixed, incl. tRNA-intron endonuclease complex, and S-adenosyl-L-methionine binding
COLO4_28286, COLO4_21488, COLO4_11047, COLO4_11046, COLO4_04863 -> S-adenosyl-L-methionine binding, and tRNA-dihydrouridine synthase
COLO4_25255, COLO4_25028, COLO4_22302, COLO4_20955, COLO4_19254, COLO4_11003 -> tRNA-intron endonuclease complex, and cDENN domain
